Purine nucleoside salvage in Candidatus Avelusimicrobium gallicola

Class: Purine metabolism. Proteins placed by automatic annotation (unreviewed entries).

Other members. Genes: B5F75_00310 (A0A1Y4DK10)
